A KEGG organism pathway
Organism: Paracoccus homiensis (Prokaryotes > Bacteria > Alphaproteobacteria > Paracoccus)
The steps and any description are KEGG's general ones. This genome's genes are matched to them by orthology.
Only part of this genome's gene assignments is listed here.

## Reactions
- alpha-D-Ribose 1,2-cyclic phosphate 5-phosphate => D-Ribose 1,5-bisphosphate. alpha-D-Ribose 1,2-cyclic phosphate 5-phosphate + H2O <=> D-Ribose 1,5-bisphosphate (R10205, EC 3.1.4.55). Catalysed by phosphoribosyl 1,2-cyclic phosphate phosphodiesterase: ACLISE_04490.

The pathway described above: Phosphonate and phosphinate metabolism - Paracoccus homiensis
KEGG pathway phoi00440
Class: Metabolism > Metabolism of other amino acids
